Organism: Eragrostis curvula
Source: MapMan bin assignment (PLAZA 5.0)

Genes assigned to this bin (1):
- EJB05_09600

MapMan bin: RNA processing > organelle machinery > post-transcriptional gene expression regulation > plastidial RNA processing factor (PPR287)
Identifier: 16.11.5.6
Parent bin: RNA processing > organelle machinery > post-transcriptional gene expression regulation
